Organism: Olea europaea
Source: MapMan bin assignment (PLAZA 5.0)

Genes assigned to this bin (3):
- Oeu015554.3
- Oeu032534.1
- Oeu015516.2

MapMan bin: Solute transport > primary active transport > V-type ATPase complex > peripheral V1 subcomplex > subunit B
Identifier: 24.1.1.2.2
Parent bin: Solute transport > primary active transport > V-type ATPase complex > peripheral V1 subcomplex
